KBase model GCF_000204415.1: Citrate cycle (TCA cycle)
Organism: Methanothrix soehngenii GP6
5 reactions and 4 genes.
The model file names no subsystems; reactions are grouped by the subsystem or pathway that their identifiers have in BiGG, VMH, KEGG or MetaCyc, so a group may be only a fragment of its pathway.

- NAD + Isocitrate -> NADH + CO2 + 2-Oxoglutarate in the cytosol. Isocitrate:NAD+ oxidoreductase (decarboxylating) (EC 1.1.1.286, 1.1.1.41), encoded by MCON_RS05635. KEGG R00709.
- L-Malate <-> H2O + Fumarate in the cytosol. (S)-malate hydro-lyase (fumarate-forming) (EC 4.2.1.2), encoded by MCON_RS12625 and MCON_RS12620. KEGG R01082.
- Isocitrate <-> H2O + cis-Aconitate in the cytosol. isocitrate hydro-lyase (cis-aconitate-forming) (EC 4.2.1.3), encoded by MCON_RS01420. KEGG R01900.
- Citrate <-> H2O + cis-Aconitate in the cytosol. citrate hydro-lyase (cis-aconitate-forming) (EC 4.2.1.3, 4.2.1.4), encoded by MCON_RS01420. KEGG R01325.
- ATP + CoA + Succinate -> ADP + Phosphate + Succinyl-CoA in the cytosol. Succinate:CoA ligase (ADP-forming) (EC 6.2.1.5), no gene assigned. KEGG R00405.